Organism: Cucumis melo

Inferred computationally, by protein orthology, from the curated rice pathway; names of forms and residue numbers follow that pathway's proteins.

Steps in order:

Step 1. Asparaginase
H2O + L-Asn => L-Asp + NH3
Compartment: cytosol
Catalysed by: asparaginase, asparaginase activity (EC 3.5.1.1)
Where:
  L-Asn = L-asparagine zwitterion
  L-Asp = L-aspartate(1-)
  asparaginase = any of MELO3C006131.2, LOC103492179, LOC103493576
Leads to: step 2
Leads on, in another pathway, to: Aspartate aminotransferase; Conversion of L-Glu to L-Asp

Step 2. Aspartate aminotransferase
L-Asp + 2OG => L-Glu + OA
Compartment: cytosol
Where:
  2OG = 2-oxoglutarate(2-)
  L-Glu = L-glutamate(1-)
  OA = oxaloacetate(2-)

Genes (3): LOC103492179, LOC103493576, MELO3C006131.2

These steps make up the pathway: Asparagine degradation I
Plant Reactome R-CML-1119393; GO: obsolete L-asparagine catabolic process via L-aspartate (GO:0033345)

Parent pathway: Amino acid catabolism